Organism: Klebsiella pneumoniae IS43. Proteins placed by automatic annotation (unreviewed entries).

Sub-pathway: L-ornithine from N(2)-acetyl-L-ornithine (linear)
Step 1 of 1: acetylornithine deacetylase (EC 3.5.1.16). Genes: argE (W1DP32)
  N(2)-acetyl-L-ornithine + H2O = L-ornithine + acetate [RHEA:15941]

Sub-pathway: N(2)-acetyl-L-ornithine from L-glutamate
Step 1 of 4: amino-acid N-acetyltransferase (EC 2.3.1.1). Genes: argA (W1DCV5)
  L-glutamate + acetyl-CoA = N-acetyl-L-glutamate + CoA + H(+) [RHEA:24292]
Step 2 of 4: acetylglutamate kinase (EC 2.7.2.8). Genes: argB (W1DPC6)
  N-acetyl-L-glutamate + ATP = N-acetyl-L-glutamyl 5-phosphate + ADP [RHEA:14629]

Sub-pathway: carbamoyl phosphate from bicarbonate
Step 1 of 1: carbamoyl-phosphate synthase (glutamine-hydrolyzing) (EC 6.3.5.5). Genes: carA (W1DLB6)
  hydrogencarbonate + L-glutamine + 2 ATP + H2O = carbamoyl phosphate + L-glutamate + 2 ADP + phosphate + 2 H(+) [RHEA:18633]
  L-glutamine + H2O = L-glutamate + NH4(+) [RHEA:15889]
Step 1 of 1: carbamoyl-phosphate synthase (glutamine-hydrolyzing) (EC 6.3.5.5); carbamoyl-phosphate synthase (ammonia) (EC 6.3.4.16). Genes: carB (W1DJT2)
  hydrogencarbonate + L-glutamine + 2 ATP + H2O = carbamoyl phosphate + L-glutamate + 2 ADP + phosphate + 2 H(+) [RHEA:18633]
  hydrogencarbonate + NH4(+) + 2 ATP = carbamoyl phosphate + 2 ADP + phosphate + 2 H(+) [RHEA:18029]

Sub-pathway: L-arginine from L-ornithine and carbamoyl phosphate
Step 2 of 3: argininosuccinate synthase (EC 6.3.4.5). Genes: W1DP39
  L-citrulline + L-aspartate + ATP = 2-(N(omega)-L-arginino)succinate + AMP + diphosphate + H(+) [RHEA:10932]
Step 3 of 3: argininosuccinate lyase (EC 4.3.2.1). Genes: W1DK89
  2-(N(omega)-L-arginino)succinate = fumarate + L-arginine [RHEA:24020]

Not placed at a step:
Other members. Genes: argR (W1DJK5), W1DQR7

Pathway: L-arginine biosynthesis (amino-acid biosynthesis) in Klebsiella pneumoniae IS43.
